IMP biosynthesis via de novo pathway in Exophiala oligosperma

Class: Purine metabolism. Proteins placed by automatic annotation (unreviewed entries).

Sub-pathway: 5-amino-1-(5-phospho-D-ribosyl)imidazole from N(2)-formyl-N(1)-(5-phospho-D-ribosyl)glycinamide
Step 1 of 2: phosphoribosylformylglycinamidine synthase (EC 6.3.5.3). Genes: PV06_01832 (A0A0D2DUE7)
  N(2)-formyl-N(1)-(5-phospho-beta-D-ribosyl)glycinamide + L-glutamine + ATP + H2O = 2-formamido-N(1)-(5-O-phospho-beta-D-ribosyl)acetamidine + L-glutamate + ADP + phosphate + H(+) [RHEA:17129]
Step 2 of 2: phosphoribosylformylglycinamidine cyclo-ligase (EC 6.3.3.1); phosphoribosylamine--glycine ligase (EC 6.3.4.13). Genes: PV06_00054 (A0A0D2DW77)
  2-formamido-N(1)-(5-O-phospho-beta-D-ribosyl)acetamidine + ATP = 5-amino-1-(5-phospho-beta-D-ribosyl)imidazole + ADP + phosphate + H(+) [RHEA:23032]
  5-phospho-beta-D-ribosylamine + glycine + ATP = N(1)-(5-phospho-beta-D-ribosyl)glycinamide + ADP + phosphate + H(+) [RHEA:17453]

Sub-pathway: 5-amino-1-(5-phospho-D-ribosyl)imidazole-4-carboxylate from 5-amino-1-(5-phospho-D-ribosyl)imidazole (carboxylase route)
Step 1 of 1: phosphoribosylaminoimidazole carboxylase (EC 4.1.1.21). Genes: PV06_06791 (A0A0D2AMN3)
  5-amino-1-(5-phospho-D-ribosyl)imidazole-4-carboxylate + H(+) = 5-amino-1-(5-phospho-beta-D-ribosyl)imidazole + CO2 [RHEA:10792]

Sub-pathway: 5-amino-1-(5-phospho-D-ribosyl)imidazole-4-carboxamide from 5-amino-1-(5-phospho-D-ribosyl)imidazole-4-carboxylate
Step 2 of 2: adenylosuccinate lyase (EC 4.3.2.2). Genes: PV06_03937 (A0A0D2B0G2)
  (2S)-2-[5-amino-1-(5-phospho-beta-D-ribosyl)imidazole-4-carboxamido]succinate = 5-amino-1-(5-phospho-beta-D-ribosyl)imidazole-4-carboxamide + fumarate [RHEA:23920]
  N(6)-(1,2-dicarboxyethyl)-AMP = fumarate + AMP [RHEA:16853]

Not placed at a step:
Other members. Genes: PV06_09323 (A0A0D2ADU8), PV06_08126 (A0A0D2BPR2), PV06_05846 (A0A0D2DGY2)
